# DNA damage response > homologous recombination repair (HR) > DNA resection MRE11-RAD50-NBS1 (MRN) complex > component RAD50

Organism: Acer truncatum
Source: MapMan bin assignment (PLAZA 5.0)

Genes assigned to this bin (1):
- Atru.chr4.1578

Identifier: 14.3.3.2
Parent bin: DNA damage response > homologous recombination repair (HR) > DNA resection MRE11-RAD50-NBS1 (MRN) complex
